Organism: Clostridium puniceum. Proteins placed by automatic annotation (unreviewed entries).

Sub-pathway: L-threonine from L-aspartate
Step 1 of 5: aspartate kinase (EC 2.7.2.4). Genes: lysC (CLPUN_47890, A0A1S8T3Y7), yclM (CLPUN_45920, A0A1S8T726)
  L-aspartate + ATP = 4-phospho-L-aspartate + ADP [RHEA:23776]
Step 2 of 5: aspartate-semialdehyde dehydrogenase (EC 1.2.1.11). Genes: asd_2 (CLPUN_38550, A0A1S8T9Q1)
  L-aspartate 4-semialdehyde + phosphate + NADP(+) = 4-phospho-L-aspartate + NADPH + H(+) [RHEA:24284]
Step 3 of 5: homoserine dehydrogenase (EC 1.1.1.3). Genes: hom (CLPUN_30680, A0A1S8TDZ3)
  L-homoserine + NADP(+) = L-aspartate 4-semialdehyde + NADPH + H(+) [RHEA:15761]
Step 4 of 5: homoserine kinase (EC 2.7.1.39). Genes: thrB_1 (CLPUN_06730, A0A1S8TW58)
  L-homoserine + ATP = O-phospho-L-homoserine + ADP + H(+) [RHEA:13985]

Pathway: L-threonine biosynthesis (amino-acid biosynthesis) in Clostridium puniceum.
